MapMan bin: protein > synthesis > ribosome biogenesis > pre-rRNA processing and modifications > misc;protein
Species: Chlamydomonas reinhardtii
Database: MapMan bin assignment (MapMan 3, JGI v5.5)
Parent bin: protein > synthesis > ribosome biogenesis > pre-rRNA processing and modifications
Child terms with annotated genes: protein > synthesis > ribosome biogenesis > pre-rRNA processing and modifications > misc;protein > synthesis (2)

protein > synthesis > ribosome biogenesis > pre-rRNA processing and modifications > misc;protein > synthesis (2):
CHLRE_10g445600v5 CHLRE_03g159900v5
